RNA biosynthesis > RNA polymerase II-dependent transcription > transcription elongation > regulatory protein (MINIYO)
Glycine max, MapMan bin assignment (PLAZA 5.0)

Identifier: 15.3.5.5
Parent bin: RNA biosynthesis > RNA polymerase II-dependent transcription > transcription elongation

Genes assigned to this bin (2):
- LOC100819615 (transcriptional elongation regulator MINIYO)
- LOC100796310 (transcriptional elongation regulator MINIYO)
